Organism: Hydrogenophaga intermedia. Proteins placed by automatic annotation (unreviewed entries).

Other members. Genes: BN948_02937 (A0A1L1PEK4)

Pathway: osmoregulated periplasmic glucan (OPG) biosynthesis (glycan metabolism) in Hydrogenophaga intermedia.
